Organism: Petunia axillaris
Source: MapMan bin assignment (PLAZA 5.0)

Genes assigned to this bin (3):
- Peaxi162Scf00048g00195
- Peaxi162Scf00222g00238
- Peaxi162Scf00274g00311

MapMan bin: Cell wall organisation > hemicellulose > xyloglucan > biosynthesis > 1,6-alpha-xylosyltransferase (XXT)
Identifier: 21.2.1.1.2
Parent bin: Cell wall organisation > hemicellulose > xyloglucan > biosynthesis
